Organism: Myotis lucifugus. Proteins placed by automatic annotation (unreviewed entries).

Sub-pathway: phosphatidylethanolamine from CDP-diacylglycerol
Step 2 of 2: phosphatidylserine decarboxylase (EC 4.1.1.65). Genes: PISD (G1NWU5)
  a 1,2-diacyl-sn-glycero-3-phospho-L-serine + H(+) = a 1,2-diacyl-sn-glycero-3-phosphoethanolamine + CO2 [RHEA:20828]

Not placed at a step:
Other members. Genes: PCYT2 (G1PXT8)

Pathway: phosphatidylethanolamine biosynthesis (phospholipid metabolism) in Myotis lucifugus.
